Nitrotoluene degradation - Clostridium carboxidivorans
KEGG pathway cck00633
Organism: Clostridium carboxidivorans (Prokaryotes > Bacteria > Clostridia > Clostridium)
Projected from a reference pathway through KEGG orthologs, so not all of it need apply to this organism.
Class: Metabolism > Xenobiotics biodegradation and metabolism

Reactions
* 2,4-Diamino-6-nitrotoluene <=> 2,4-Diamino-6-hydroxylaminotoluene (R08034, EC 1.12.99.6, 1.2.7.1, 1.2.7.4). Catalysed by pyruvate ferredoxin oxidoreductase alpha subunit: Ccar_01945; pyruvate ferredoxin oxidoreductase beta subunit: Ccar_01950; pyruvate ferredoxin oxidoreductase delta subunit: Ccar_01940; pyruvate ferredoxin oxidoreductase gamma subunit: Ccar_01935; anaerobic carbon-monoxide dehydrogenase iron sulfur subunit: Ccar_01025, Ccar_07135, Ccar_11675; anaerobic carbon-monoxide dehydrogenase catalytic subunit: Ccar_07140, Ccar_08590, Ccar_18845, Ccar_23090; hydrogenase large subunit: Ccar_06390; hydrogenase small subunit: Ccar_06385.

Compounds on the reference map, across all species
4-Cresol; (S)-Methylmalonate semialdehyde; 2,4-Dinitrotoluene; 2,4-Diaminotoluene; Trinitrotoluene; 4-Hydroxylamino-2,6-dinitrotoluene; 2-Hydroxylamino-4,6-dinitrotoluene; 4-Amino-2,6-dinitrotoluene; 2-Amino-4,6-dinitrotoluene; 2,4-Diamino-6-nitrotoluene; 2,6-Diamino-4-nitrotoluene; 2-Amino-4-nitrotoluene; 2,4-Diamino-6-hydroxylaminotoluene; 2,4,6-Triaminotoluene; 2,4,6-Trihydroxytoluene; 2,4-Dihydroxylamino-6-nitrotoluene; 4-Amino-2-hydroxylamino-6-nitrotoluene; 4,4',6,6'-Tetranitro-2,2'-azoxytoluene; 2,4',6,6'-Tetranitro-2',4-azoxytoluene; 2,2',6,6'-Tetranitro-4,4'-azoxytoluene; 2-Amino-5-hydroxyl-4-hydroxylamino-6-nitrotoluene; 4-Acetamido-2-amino-6-nitrotoluene; 4-Methyl-5-nitrocatechol; 2-Hydroxy-5-methylquinone; 2,4,5-Trihydroxytoluene; cis,cis-2,4-Dihydroxy-5-methyl-6-oxo-2,4-hexadienoate; 4-Amino-2-nitrotoluene

Related pathways
* Valine, leucine and isoleucine degradation
